A KEGG organism pathway
Organism: Streptomyces stoeckheimensis (Prokaryotes > Bacteria > Actinomycetota > Streptomyces)
Genes are placed on KEGG's reference pathway by orthology. The organism may not use every step.
Only part of this genome's gene assignments is listed here.

[Reactions]
  dTDP-glucose => dTDP-4-oxo-6-deoxy-D-glucose. dTDP-glucose <=> dTDP-4-oxo-6-deoxy-D-glucose + H2O (R06513, EC 4.2.1.46). Catalysed by dTDP-glucose 4,6-dehydratase: rfbB (ACE1OC_16835), rfbB (ACE1OC_42395).
  D-Glucose => D-Glucose 6-phosphate. ATP + D-Glucose <=> ADP + D-Glucose 6-phosphate (R00299, EC 2.7.1.2). Catalysed by glucokinase: ACE1OC_08825.

This pathway is Streptomycin biosynthesis - Streptomyces stoeckheimensis.
KEGG pathway ssto00521
Class: Metabolism > Biosynthesis of other secondary metabolites

[Modules complete in this genome]
  dTDP-L-Rha biosynthesis, Glc-1P => dTDP-L-Rha (M00793)
